MapMan bin: Multi-process regulation > ROP-GTPase regulatory system > RopGAP GTPase-activating activities > regulatory protein (ARO) of RenGAP activity
Species: Oryza sativa Japonica Group
Database: MapMan bin assignment (MapMan store resource 541)
Identifier: 27.5.2.3
Parent bin: Multi-process regulation > ROP-GTPase regulatory system > RopGAP GTPase-activating activities

Genes assigned to this bin (4):
LOC4332230 LOC4346242 LOC4347698 LOC4348108
